EMBL GEMs Rhodococcus yunnanensis NBRC 103083: Transport
Organism: Rhodococcus yunnanensis NBRC 103083
91 reactions and 87 genes.
The model file names no subsystems; reactions are grouped by the subsystem or pathway that their identifiers have in BiGG, VMH, KEGG or MetaCyc, so a group may be only a fragment of its pathway.

reaction | equation | compartment | EC | gene rule | PMID
2 Phosphoglycolate transport inout via proton symport | H+ [extracellular space] + 2-Phosphoglycolate [extracellular space] <=> 2-Phosphoglycolate [cytosol] + H+ [cytosol] | several | - | - | -
L arabinitol transport via passive diffusion | L Arabinitol [extracellular space] <=> L Arabinitol [cytosol] | several | - | - | -
4 aminobenzoate extracellular to cytosol | 4-Aminobenzoate [extracellular space] <=> 4-Aminobenzoate [cytosol] | several | - | - | -
ACYSBMNt | Acetyl-cystine-bimane [cytosol] <=> Acetyl-cystine-bimane [extracellular space] | several | - | - | -
Agmatine/putrescine antiporter (periplasm) | Putrescine [cytosol] + Agmatine [periplasm] <=> Agmatine [cytosol] + Putrescine [periplasm] | several | - | WP_072805426.1 | -
L-arabinose transport via proton symport | L-Arabinose [extracellular space] + H+ [extracellular space] <=> L-Arabinose [cytosol] + H+ [cytosol] | several | - | WP_072802725.1 or WP_072807248.1 | -
L aspartate reversible transport via proton symport | L-Aspartate [extracellular space] + H+ [extracellular space] <=> L-Aspartate [cytosol] + H+ [cytosol] | several | - | WP_072806493.1 | -
BMNt | Bimane [cytosol] <=> Bimane [extracellular space] | several | - | - | -
R R  butanediol transport | R R 2 3 Butanediol [cytosol] <=> R R 2 3 Butanediol [extracellular space] | several | - | - | -
Butanesulfonate transport via ABC system | ATP [cytosol] + H2O [cytosol] + Butanesulfonate [extracellular space] => ADP [cytosol] + H+ [cytosol] + Phosphate [cytosol] + Butanesulfonate [cytosol] | several | - | WP_072803899.1 and WP_072804188.1 and WP_072807090.1 | -
Choline transport via ABC system | ATP [cytosol] + H2O [cytosol] + Choline [extracellular space] => ADP [cytosol] + Choline [cytosol] + H+ [cytosol] + Phosphate [cytosol] | several | - | WP_072803625.1 and WP_072803626.1 | -
Chloride transport via proton antiport (2:1) (periplasm) | H+ [cytosol] + 2 Chloride [extracellular space] <=> 2 Chloride [cytosol] + H+ [extracellular space] | several | - | - | -
Cobalt (Co+2) transport via diffusion (extracellular to cytoplasm) | Co2+ [cytosol] <=> Co2+ [extracellular space] | several | - | WP_084727540.1 | -
Cytidine transport in via proton symport | Cytidine [extracellular space] + H+ [extracellular space] => Cytidine [cytosol] + H+ [cytosol] | several | - | - | -
Diacetyl transport out via proton antiport | H+ [extracellular space] + Diacetyl [cytosol] => H+ [cytosol] + Diacetyl [extracellular space] | several | - | - | -
D-serine transport via proton symport | H+ [extracellular space] + D-Serine [extracellular space] <=> H+ [cytosol] + D-Serine [cytosol] | several | - | - | -
Ethanolamine transport inout via proton symport | Ethanolamine [extracellular space] + H+ [extracellular space] => Ethanolamine [cytosol] + H+ [cytosol] | several | - | WP_072803366.1 | -
Ethanesulfonate transport via ABC system | ATP [cytosol] + H2O [cytosol] + Ethanesulfonate [extracellular space] => ADP [cytosol] + H+ [cytosol] + Phosphate [cytosol] + Ethanesulfonate [cytosol] | several | - | WP_072803899.1 and WP_072804188.1 and WP_072807090.1 | -
Iron (II) transport via ABC system | ATP [cytosol] + H2O [cytosol] + Fe2+ [extracellular space] => ADP [cytosol] + Fe2+ [cytosol] + H+ [cytosol] + Phosphate [cytosol] | several | - | WP_072802494.1 or (WP_072803123.1 and WP_072803124.1) | -
Iron (III) transport via ABC system | ATP [cytosol] + H2O [cytosol] + Fe3+ [extracellular space] => ADP [cytosol] + Fe3+ [cytosol] + H+ [cytosol] + Phosphate [cytosol] | several | 3.6.3.30 | WP_072803123.1 and WP_072803124.1 | -
Ferric iron uptake, plasma membrane | Fe3+ [extracellular space] => Fe3+ [cytosol] | several | - | WP_072806998.1 and WP_072807023.1 and WP_084727897.1 | -
Iron  III  dicitrate transport via ABC system | ATP [cytosol] + H2O [cytosol] + 2 Citrate [extracellular space] + Fe3+ [extracellular space] => ADP [cytosol] + 2 Citrate [cytosol] + Fe3+ [cytosol] + H+ [cytosol] + Phosphate [cytosol] | several | - | WP_072801741.1 and WP_072805408.1 and WP_072805829.1 | -
D-fructose transport via PEP:Pyr PTS | Phosphoenolpyruvate [cytosol] + D-Fructose [extracellular space] => D-Fructose 1-phosphate [cytosol] + Pyruvate [cytosol] | several | - | WP_072802021.1 or (WP_072802018.1 and WP_072802021.1) | -
D-fructose transport in via proton symport (periplasm) | D-Fructose [periplasm] + H+ [periplasm] => D-Fructose [cytosol] + H+ [cytosol] | several | - | WP_072801969.1 | -
Fumarate reversible transport via symport | Fumarate [extracellular space] + H+ [extracellular space] <=> Fumarate [cytosol] + H+ [cytosol] | several | - | WP_072806768.1 | -
Glucose 1 phosphate transport via phosphate antiport | 2 Phosphate [cytosol] + D-Glucose 1-phosphate [extracellular space] => D-Glucose 1-phosphate [cytosol] + 2 Phosphate [extracellular space] | several | - | - | -
D-galactonate transport via proton symport, reversible | D-Galactonate [extracellular space] + H+ [extracellular space] <=> D-Galactonate [cytosol] + H+ [cytosol] | several | - | WP_084727150.1 | -
D galactose transport in via proton symport | D-Galactose [extracellular space] + H+ [extracellular space] => D-Galactose [cytosol] + H+ [cytosol] | several | - | WP_072802725.1 or WP_072807248.1 | -
D-galacturonate transport via proton symport, reversible | D-Galacturonate [extracellular space] + H+ [extracellular space] <=> D-Galacturonate [cytosol] + H+ [cytosol] | several | - | WP_072801826.1 or WP_072805361.1 | -
D-glucose transport via ABC system | ATP [cytosol] + H2O [cytosol] + D-Glucose [extracellular space] => ADP [cytosol] + D-Glucose [cytosol] + H+ [cytosol] + Phosphate [cytosol] | several | 3.6.3.17 | WP_072805484.1 and WP_072805485.1 and WP_072805486.1 | -
D gluconate transport via proton symport | H+ [extracellular space] + D Gluconate [extracellular space] => H+ [cytosol] + D Gluconate [cytosol] | several | - | WP_072806523.1 | -
D-glucuronate transport via proton symport, reversible | D-Glucuronate [extracellular space] + H+ [extracellular space] <=> D-Glucuronate [cytosol] + H+ [cytosol] | several | - | WP_072801826.1 or WP_072805361.1 | -
L-glutamine transport via ABC system | ATP [cytosol] + H2O [cytosol] + L-Glutamine [extracellular space] => ADP [cytosol] + L-Glutamine [cytosol] + H+ [cytosol] + Phosphate [cytosol] | several | 3.6.3.21 | WP_072806890.1 and WP_072806891.1 | -
L-glutamate transport via ABC system | ATP [cytosol] + H2O [cytosol] + L-Glutamate [extracellular space] => ADP [cytosol] + L-Glutamate [cytosol] + H+ [cytosol] + Phosphate [cytosol] | several | 3.6.3.21 | WP_072805493.1 and WP_072805494.1 | -
L glutamate transport via proton symport  reversible | L-Glutamate [extracellular space] + H+ [extracellular space] <=> L-Glutamate [cytosol] + H+ [cytosol] | several | - | WP_072806493.1 | -
Na+/glutamate symport | L-Glutamate [extracellular space] + Sodium [extracellular space] => L-Glutamate [cytosol] + Sodium [cytosol] | several | - | WP_072806493.1 | -
Glycine betaine transport via ABC system | ATP [cytosol] + H2O [cytosol] + Glycine betaine [extracellular space] => ADP [cytosol] + Glycine betaine [cytosol] + H+ [cytosol] + Phosphate [cytosol] | several | - | WP_072803625.1 and WP_072803626.1 | -
Glycine betaine transport via proton symport, reversible | Glycine betaine [extracellular space] + H+ [extracellular space] <=> Glycine betaine [cytosol] + H+ [cytosol] | several | - | WP_072804008.1 or WP_072807013.1 | -
Sn-Glycerol 3-phosphate transport via ABC system | ATP [cytosol] + H2O [cytosol] + Glycerol 3-phosphate [extracellular space] => ADP [cytosol] + Glycerol 3-phosphate [cytosol] + H+ [cytosol] + Phosphate [cytosol] | several | 3.6.3.20 | WP_072804818.1 and WP_072804820.1 and WP_072804822.1 and WP_072804824.1 | -
H2CO3TP | Carbonic acid [extracellular space] <=> Carbonic acid [cytosol] | several | - | - | -
Hexadecanoate transport via proton symport | H+ [periplasm] + Hexadecanoate (n-C16:0) [periplasm] => H+ [cytosol] + Hexadecanoate (n-C16:0) [cytosol] | several | - | WP_072803643.1 | -
Hexanesulfonate transport via ABC system | ATP [cytosol] + H2O [cytosol] + Hexanesulfonate [extracellular space] => ADP [cytosol] + H+ [cytosol] + Phosphate [cytosol] + Hexanesulfonate [cytosol] | several | - | WP_072803899.1 and WP_072804188.1 and WP_072807090.1 | -
Ydroxyphenylacetate transport in via proton symporter | H+ [extracellular space] + 4-Hydroxyphenylacetate [extracellular space] <=> H+ [cytosol] + 4-Hydroxyphenylacetate [cytosol] | several | - | WP_072805732.1 | -
Indoleacetaldehyde transport  extracellular | Indole 3 acetaldehyde [cytosol] <=> Indole 3 acetaldehyde [extracellular space] | several | - | - | -
Inositol transport in via proton symport | H+ [extracellular space] + Myo-Inositol [extracellular space] <=> H+ [cytosol] + Myo-Inositol [cytosol] | several | - | WP_072802079.1 | -
Isethionate transport via ABC system | ATP [cytosol] + H2O [cytosol] + Isethionate [extracellular space] => ADP [cytosol] + H+ [cytosol] + Phosphate [cytosol] + Isethionate [cytosol] | several | - | WP_072803899.1 and WP_072804188.1 and WP_072807090.1 | -
Lactose transport via ABC system (import) | ATP [cytosol] + H2O [cytosol] + Lactose [extracellular space] => ADP [cytosol] + H+ [cytosol] + Lactose [cytosol] + Phosphate [cytosol] | several | - | WP_072803908.1 and WP_072803909.1 and WP_072803910.1 | -
L LACt3 | L-Lactate [cytosol] + H+ [extracellular space] => H+ [cytosol] + L-Lactate [extracellular space] | several | - | WP_072805764.1 | -
L lysine transport out via proton antiport reversible | L-Lysine [cytosol] + H+ [extracellular space] => H+ [cytosol] + L-Lysine [extracellular space] | several | - | WP_072803472.1 | -
D malate transport in via proton symport | H+ [extracellular space] + D-Malate [extracellular space] => H+ [cytosol] + D-Malate [cytosol] | several | - | - | -
L malate reversible transport via proton symport | H+ [extracellular space] + L-Malate [extracellular space] <=> H+ [cytosol] + L-Malate [cytosol] | several | - | WP_072806768.1 | -
Maltose transport via ABC system | ATP [cytosol] + H2O [cytosol] + Maltose [extracellular space] => ADP [cytosol] + H+ [cytosol] + Maltose [cytosol] + Phosphate [cytosol] | several | 3.6.3.19 | WP_072805484.1 and WP_072805485.1 and WP_072805486.1 | -
MALTHPabc | ATP [cytosol] + H2O [cytosol] + Maltoheptaose [extracellular space] => ADP [cytosol] + H+ [cytosol] + Maltoheptaose [cytosol] + Phosphate [cytosol] | several | - | WP_072805484.1 and WP_072805485.1 and WP_072805486.1 | -
Maltotriose transport via ABC system | ATP [cytosol] + H2O [cytosol] + Maltotriose [extracellular space] => ADP [cytosol] + H+ [cytosol] + Maltotriose [cytosol] + Phosphate [cytosol] | several | 3.6.3 | - | -
MAN1P transport inout via proton symport | H+ [extracellular space] + D-Mannose 1-phosphate [extracellular space] <=> H+ [cytosol] + D-Mannose 1-phosphate [cytosol] | several | - | - | -
Magnesium transport in/out via permease (no H+) | Magnesium [extracellular space] => Magnesium [cytosol] | several | - | WP_072805640.1 or WP_084727540.1 | -
Molybdate transport via ABC system | ATP [cytosol] + H2O [cytosol] + Molybdate [extracellular space] => ADP [cytosol] + H+ [cytosol] + Molybdate [cytosol] + Phosphate [cytosol] | several | 3.6.3.29 | - | -
Methanesulfonate transport via ABC system | ATP [cytosol] + H2O [cytosol] + Methanesulfonate [extracellular space] => ADP [cytosol] + H+ [cytosol] + Methanesulfonate [cytosol] + Phosphate [cytosol] | several | - | WP_072803899.1 and WP_072804188.1 and WP_072807090.1 | -
Sodium proton antiporter (H:NA is 2) | Sodium [cytosol] + 2 H+ [extracellular space] => 2 H+ [cytosol] + Sodium [extracellular space] | several | - | WP_072803303.1 | -
Nickel transport via ABC system | ATP [cytosol] + H2O [cytosol] + Nickel [extracellular space] => ADP [cytosol] + H+ [cytosol] + Nickel [cytosol] + Phosphate [cytosol] | several | 3.6.3.24 | WP_072804368.1 or (WP_072803603.1 and WP_072803873.1 and WP_072804652.1 and WP_084727273.1 and WP_084727735.1) | -
O-antigen unit (O5) translocase | H+ [periplasm] + Undecaprenyl diphosphate galactose-rhamnose-mannose-abequose-acetyl [cytosol] => H+ [cytosol] + Undecaprenyl diphosphate galactose-rhamnose-mannose-abequose-acetyl [periplasm] | several | - | - | -
O-antigen unit (O5) translocase | Undecaprenyl diphosphate galactose-rhamnose-mannose-abequose-acetyl [periplasm] => Undecaprenyl diphosphate galactose-rhamnose-mannose-abequose-acetyl [extracellular space] | several | - | - | -
Pdima translocase | Phthiocerol dimycocerosate A (Mtb) [cytosol] => Phthiocerol dimycocerosate A (Mtb) [extracellular space] | several | - | - | -
Phosphate transport via ABC system | ATP [cytosol] + H2O [cytosol] + Phosphate [extracellular space] => ADP [cytosol] + H+ [cytosol] + 2 Phosphate [cytosol] | several | 3.6.3.27 | WP_072806806.1 | -
L-proline transport via ABC system | ATP [cytosol] + H2O [cytosol] + L-Proline [extracellular space] => ADP [cytosol] + H+ [cytosol] + Phosphate [cytosol] + L-Proline [cytosol] | several | - | WP_072803625.1 and WP_072803626.1 | -
D-ribose transport via ABC system | ATP [cytosol] + H2O [cytosol] + D-Ribose [extracellular space] => ADP [cytosol] + H+ [cytosol] + Phosphate [cytosol] + D-Ribose [cytosol] | several | 3.6.3.17 | WP_072805484.1 and WP_072805485.1 and WP_072805486.1 | -
L-serine transport via ABC system (periplasm) | ATP [cytosol] + H2O [cytosol] + L-Serine [periplasm] => ADP [cytosol] + H+ [cytosol] + Phosphate [cytosol] + L-Serine [cytosol] | several | - | WP_072806407.1 and WP_072807388.1 and WP_072807389.1 and WP_072807390.1 and WP_072807391.1 | -
SKMt2 | H+ [extracellular space] + Shikimate [extracellular space] <=> H+ [cytosol] + Shikimate [cytosol] | several | - | WP_084727255.1 | -
Sulfate transport in via proton symport | H+ [extracellular space] + Sulfate [extracellular space] => H+ [cytosol] + Sulfate [cytosol] | several | - | WP_072805523.1 | -
Spermidine transport via ABC system | ATP [cytosol] + H2O [cytosol] + Spermidine [extracellular space] => ADP [cytosol] + H+ [cytosol] + Phosphate [cytosol] + Spermidine [cytosol] | several | 3.6.3.31 | - | -
Sulfur diffusion | Sulfur [extracellular space] <=> Sulfur [cytosol] | several | - | none (spontaneous) | -
Sulfoacetate transport via ABC system | ATP [cytosol] + H2O [cytosol] + Sulfoacetate [extracellular space] => ADP [cytosol] + H+ [cytosol] + Phosphate [cytosol] + Sulfoacetate [cytosol] | several | - | WP_072803899.1 and WP_072804188.1 and WP_072807090.1 | -
Sulfate transport via ABC system | ATP [cytosol] + H2O [cytosol] + Sulfate [extracellular space] => ADP [cytosol] + H+ [cytosol] + Phosphate [cytosol] + Sulfate [cytosol] | several | 3.6.3.25 | WP_072804285.1 or (WP_072802458.1 and WP_072802459.1 and WP_072802461.1 and WP_084727186.1) | -
Tartrate/succinate antiporter | Succinate [cytosol] + L-tartrate [extracellular space] <=> L-tartrate [cytosol] + Succinate [extracellular space] | several | - | WP_072805732.1 | -
Taurine transport via ABC system | ATP [cytosol] + H2O [cytosol] + Taurine [extracellular space] => ADP [cytosol] + H+ [cytosol] + Phosphate [cytosol] + Taurine [cytosol] | several | 3.6.3.36 | (WP_072803861.1 and WP_072803862.1 and WP_072804031.1) or (WP_072803899.1 and WP_072804188.1 and WP_072807090.1) | -
Thymine transport inout via proton symport | H+ [extracellular space] + Thymine [extracellular space] <=> H+ [cytosol] + Thymine [cytosol] | several | - | - | -
L threonine reversible transport via proton symport | H+ [extracellular space] + L-Threonine [extracellular space] <=> H+ [cytosol] + L-Threonine [cytosol] | several | - | WP_072803720.1 | -
Trehalose  transport via ABC system | ATP [cytosol] + H2O [cytosol] + Trehalose [extracellular space] => ADP [cytosol] + H+ [cytosol] + Phosphate [cytosol] + Trehalose [cytosol] | several | - | WP_072805484.1 and WP_072805485.1 and WP_072805486.1 | -
Thiosulfate transport via ABC system | ATP [cytosol] + H2O [cytosol] + Thiosulfate [extracellular space] => ADP [cytosol] + H+ [cytosol] + Phosphate [cytosol] + Thiosulfate [cytosol] | several | 3.6.3.25 | WP_072804285.1 or (WP_072802458.1 and WP_072802459.1 and WP_072802461.1 and WP_084727186.1) | -
Uracil transport in via proton symport | H+ [extracellular space] + Uracil [extracellular space] => H+ [cytosol] + Uracil [cytosol] | several | - | WP_072802017.1 | -
Xanthine transport in via proton symport | H+ [extracellular space] + Xanthine [extracellular space] => H+ [cytosol] + Xanthine [cytosol] | several | - | WP_072807421.1 | -
D-xylose transport via ABC system | ATP [cytosol] + H2O [cytosol] + D-Xylose [extracellular space] => ADP [cytosol] + H+ [cytosol] + Phosphate [cytosol] + D-Xylose [cytosol] | several | - | (WP_072803441.1 and WP_072804780.1 and WP_072804922.1) or (WP_072805484.1 and WP_072805485.1 and WP_072805486.1) | -
D-xylose transport in via proton symport | H+ [extracellular space] + D-Xylose [extracellular space] => H+ [cytosol] + D-Xylose [cytosol] | several | - | WP_072802725.1 or WP_084727906.1 | -
Calcium efflux  via ABC system | ATP [cytosol] + Calcium [cytosol] + H2O [cytosol] => ADP [cytosol] + H+ [cytosol] + Phosphate [cytosol] + Calcium [extracellular space] | several | 3.6.3, 3.6.3.8 | WP_072804219.1 | -
Citrate transport in via Ca complex | Calcium [extracellular space] + Citrate [extracellular space] + H+ [extracellular space] => Calcium [cytosol] + Citrate [cytosol] + H+ [cytosol] | several | - | WP_072802739.1 | -
Citrate transport in via Zn complex | Citrate [extracellular space] + H+ [extracellular space] + Zinc [extracellular space] => Citrate [cytosol] + H+ [cytosol] + Zinc [cytosol] | several | - | - | -
Zinc transport out via antiport | Zinc [cytosol] + H+ [extracellular space] + Potassium [extracellular space] => H+ [cytosol] + Potassium [cytosol] + Zinc [extracellular space] | several | - | WP_072803845.1 | -
NAKtr | Potassium [cytosol] + Sodium [extracellular space] => Sodium [cytosol] + Potassium [extracellular space] | several | - | WP_072802848.1 | -
Potassium transport via uniport (facilitated diffusion) | Potassium [extracellular space] => Potassium [cytosol] | several | - | WP_072801567.1 | -
Copper transport via ABC system | ATP [cytosol] + H2O [cytosol] + Cu2+ [extracellular space] => ADP [cytosol] + Cu2+ [cytosol] + H+ [cytosol] + Phosphate [cytosol] | several | 3.6.3.4 | WP_072805747.1 | -
Copper export via ATPase | ATP [cytosol] + Cu2+ [cytosol] + H2O [cytosol] => ADP [cytosol] + H+ [cytosol] + Phosphate [cytosol] + Cu2+ [extracellular space] | several | 3.6.3.4 | WP_072803598.1 or WP_072805747.1 | -

Genes: WP_072805426.1, WP_072802725.1, WP_072807248.1, WP_072806493.1, WP_072803899.1, WP_072804188.1, WP_072807090.1, WP_072804219.1, WP_072803625.1, WP_072803626.1, WP_072802739.1, WP_084727540.1, WP_072805747.1, WP_072803598.1, WP_072803366.1, WP_072802494.1, WP_072803123.1, WP_072803124.1, WP_072806998.1, WP_072807023.1, WP_084727897.1, WP_072801741.1, WP_072805408.1, WP_072805829.1, WP_072802021.1, WP_072802018.1, WP_072801969.1, WP_072806768.1, WP_084727150.1, WP_072801826.1, WP_072805361.1, WP_072805484.1, WP_072805485.1, WP_072805486.1, WP_072806523.1, WP_072806890.1, WP_072806891.1, WP_072805493.1, WP_072805494.1, WP_072804008.1, WP_072807013.1, WP_072804818.1, WP_072804820.1, WP_072804822.1, WP_072804824.1, WP_072803643.1, WP_072805732.1, WP_072802079.1, WP_072801567.1, WP_072803908.1, WP_072803909.1, WP_072803910.1, WP_072805764.1, WP_072803472.1, WP_072805640.1, WP_072802848.1, WP_072803303.1, WP_072804368.1, WP_072803603.1, WP_072803873.1, WP_072804652.1, WP_084727273.1, WP_084727735.1, WP_072806806.1, WP_072806407.1, WP_072807388.1, WP_072807389.1, WP_072807390.1, WP_072807391.1, WP_084727255.1, WP_072805523.1, WP_072804285.1, WP_072802458.1, WP_072802459.1, WP_072802461.1, WP_084727186.1, WP_072803861.1, WP_072803862.1, WP_072804031.1, WP_072803720.1, WP_072802017.1, WP_072807421.1, WP_072803441.1, WP_072804780.1, WP_072804922.1, WP_084727906.1, WP_072803845.1